Reactions with no subsystem in Nocardia miyunensis NBRC 108239
Subsystem of EMBL GEMs Nocardia miyunensis NBRC 108239, a genome-scale metabolic model of Nocardia miyunensis NBRC 108239. It holds 24 reactions and 21 genes.

reaction | equation | compartment | EC | gene rule | PMID
Arsenate reductase (thioredoxin) | Arsenate + Reduced thioredoxin => Arsenite + H2O + Oxidized thioredoxin | cytosol | 1.20.4.4 | WP_067681290.1 | -
4 carboxymuconolactone decarboxylase | 4-Carboxymuconolactone => CO2 + H+ + 5-Oxo-4,5-dihydrofuran-2-acetate | cytosol | 4.1.1.44 | WP_067664288.1 | -
Cysteine lyase (nadph) | L-Cysteine + H+ + Nicotinamide adenine dinucleotide phosphate - reduced => L-Alanine + Hydrogen sulfide + Nicotinamide adenine dinucleotide phosphate | cytosol | - | WP_067670453.1 | -
Biomass reaction | 0.000215957 10-Formyltetrahydrofolate + 0.497466 L-Alanine + 0.000215957 S-Adenosyl-L-methionine + 0.286451 L-Arginine + 0.233442 L-Asparagine + 0.233442 L-Aspartate + 52.4155 ATP + 0.00504062 Calcium + 0.00504062 Chloride + 0.000557809 Coenzyme A + 9.68419e-05 Co2+ + 0.129292 CTP + 0.000686609 Cu2+ + 0.0886878 L-Cysteine + 0.0253397 DATP + 0.0261638 DCTP + 0.0261638 DGTP + 0.0253397 DTTP + 0.000215957 Flavin adenine dinucleotide oxidized + 0.00650293 Fe2+ + 0.00756142 Fe3+ + 0.254849 L-Glutamine + 0.254849 L-Glutamate + 0.59329 Glycine + 0.208303 GTP + 47.0666 H2O + 0.0917461 L-Histidine + 0.281354 L-Isoleucine + 0.189029 Potassium + 0.436303 L-Leucine + 0.332324 L-Lysine + 0.148832 L-Methionine + 0.00840103 Magnesium + 0.000215957 5,10-Methylenetetrahydrofolate + 0.000669178 Mn2+ + 9.68419e-05 Menaquinol 8 + 0.00177318 Nicotinamide adenine dinucleotide + 0.000432883 Nicotinamide adenine dinucleotide phosphate + 0.179414 L-Phenylalanine + 0.214074 L-Proline + 0.000215957 Pyridoxal 5'-phosphate + 0.000215957 Riboflavin + 0.208977 L-Serine + 0.004201 Sulfate + 0.000215957 5,6,7,8-Tetrahydrofolate + 0.000215957 Thiamine diphosphate + 0.245675 L-Threonine + 0.0550478 L-Tryptophan + 0.133541 L-Tyrosine + 0.0968419 Undecaprenyl-diphospho-N-acetylmuramoyl-(N-acetylglucosamine)-L-ala-D-glu-meso-2,6-diaminopimeloyl-D-ala-D-ala + 0.139553 UTP + 0.409798 L-Valine + 0.000330231 Zinc => 52.2462 ADP + 52.2462 H+ + 52.242 Phosphate + 0.749462 Diphosphate | cytosol | - | - | -
ECHH 0 | H2 + 2 Ferredoxin (oxidized) 2[4Fe-4S] <=> 2 H+ + 2 Ferredoxin (reduced) 2[4Fe-4S] | cytosol | - | - | -
3 hydroxyacyl CoA dehydratase  3 hydroxydodecanoyl CoA | (S)-3-Hydroxydodecanoyl-CoA <=> H2O + Trans Dodec 2 enoyl CoA | cytosol | - | WP_067662138.1 or WP_067668168.1 | -
NAD(P)H-flavin oxidoreductase | Reduced FMN + Nicotinamide adenine dinucleotide phosphate => FMN + H+ + Nicotinamide adenine dinucleotide phosphate - reduced | cytosol | 1.5.1.39 | WP_067668544.1 | -
Glutathione peroxidase | Oxidized glutathione + 2 H2O <=> 2 Reduced glutathione + Hydrogen peroxide | extracellular space | - | WP_067669948.1 | -
3 hydroxyacyl CoA dehydrogenase  acetoacetyl CoA | Acetoacetyl-CoA + H+ + Nicotinamide adenine dinucleotide - reduced <=> Nicotinamide adenine dinucleotide + S 3 Hydroxybutyryl CoA | cytosol | - | WP_067668170.1 | -
3 hydroxyacyl CoA dehydratase  3 hydroxybutanoyl CoA | S 3 Hydroxybutyryl CoA <=> Crotonoyl-CoA + H2O | cytosol | - | WP_067662138.1 or WP_067668168.1 | -
Acetohydroxy acid isomeroreductase | (S)-2-Acetolactate + H+ + Nicotinamide adenine dinucleotide phosphate - reduced => (R)-2,3-Dihydroxy-3-methylbutanoate + Nicotinamide adenine dinucleotide phosphate | cytosol | 1.1.1.86 | WP_067667527.1 | -
3-ketoacyl-CoA thiolase | 3-Oxohexanoyl-CoA + Coenzyme A => Acetyl-CoA + Butanoyl-CoA | cytosol | 2.3.1.9 | WP_067662414.1 or WP_067662768.1 or WP_067670290.1 or WP_067675959.1 or WP_067678776.1 | -
Hydroxymethylglutaryl CoA synthase (ir) | Acetoacetyl-CoA + Acetyl-CoA + H2O => Coenzyme A + H+ + Hydroxymethylglutaryl CoA | cytosol | 2.3.3.10 | WP_040819928.1 | -
3-ketoacyl-CoA thiolase | 3-Oxooctanoyl-CoA + Coenzyme A => Acetyl-CoA + Hexanoyl-CoA (n-C6:0CoA) | cytosol | 2.3.1.9 | WP_067662414.1 or WP_067662768.1 or WP_067670290.1 or WP_067675959.1 or WP_067678776.1 | -
3-ketoacyl-CoA thiolase | 3-Oxodecanoyl-CoA + Coenzyme A => Acetyl-CoA + Octanoyl-CoA (n-C8:0CoA) | cytosol | 2.3.1.9 | WP_067662414.1 or WP_067662768.1 or WP_067670290.1 or WP_067675959.1 or WP_067678776.1 | -
3-ketoacyl-CoA thiolase | 3-Oxododecanoyl-CoA + Coenzyme A => Acetyl-CoA + Decanoyl-CoA (n-C10:0CoA) | cytosol | 2.3.1.9 | WP_067662414.1 or WP_067662768.1 or WP_067670290.1 or WP_067675959.1 or WP_067678776.1 | -
3-ketoacyl-CoA thiolase | 3-Oxotetradecanoyl-CoA + Coenzyme A => Acetyl-CoA + Dodecanoyl-CoA (n-C12:0CoA) | cytosol | 2.3.1.9 | WP_067662414.1 or WP_067662768.1 or WP_067670290.1 or WP_067675959.1 or WP_067678776.1 | -
3-ketoacyl-CoA thiolase | 3-Oxohexadecanoyl-CoA + Coenzyme A => Acetyl-CoA + Tetradecanoyl-CoA (n-C14:0CoA) | cytosol | 2.3.1.9 | WP_067662414.1 or WP_067662768.1 or WP_067670290.1 or WP_067675959.1 or WP_067678776.1 | -
Nicotinate phosphoribosyltransferase | Nicotinate D-ribonucleotide + Diphosphate <=> H+ + Nicotinate + 5-Phospho-alpha-D-ribose 1-diphosphate | cytosol | - | WP_067670767.1 | -
OP4ENH3 | H2O + 2-Oxopent-4-enoate => 4-Hydroxy-2-oxopentanoate | cytosol | 4.2.1.80 | WP_067678995.1 | -
HOPNTAL3 | 4-Hydroxy-2-oxopentanoate => Acetaldehyde + Pyruvate | cytosol | 4.1.3.39 | WP_067671933.1 | -
Alcohol dehydrogenase (ethanol, NADP) | Acetaldehyde + H+ + Nicotinamide adenine dinucleotide phosphate - reduced => Ethanol + Nicotinamide adenine dinucleotide phosphate | cytosol | 1.1.1.71 | WP_067679349.1 | -
Phosphoglycerate mutase | 3-Phospho-D-glycerate <=> D-Glycerate 2-phosphate | cytosol | 5.4.2.12 | WP_067665248.1 | -
PPGKr | D-Glucose 6-phosphate + H2O => D-Glucose + Phosphate | cytosol | 3.1.3.9 | WP_067664693.1 | -

Genes: WP_067679349.1, WP_067681290.1, WP_067664288.1, WP_067670453.1, WP_067662138.1, WP_067668168.1, WP_067668544.1, WP_067669948.1, WP_067668170.1, WP_040819928.1, WP_067671933.1, WP_067667527.1, WP_067662414.1, WP_067662768.1, WP_067670290.1, WP_067675959.1, WP_067678776.1, WP_067670767.1, WP_067678995.1, WP_067665248.1, WP_067664693.1